A KEGG organism pathway
Organism: Taurulus bubalis (long-spined sea-scorpion)
The steps and any description are KEGG's general ones. This genome's genes are matched to them by orthology.
Only part of this genome's gene assignments is listed here.

[Reactions]
Riboflavin => FMN. ATP + Riboflavin <=> ADP + FMN (R00549, EC 2.7.1.26). Catalysed by riboflavin kinase: rfk (306739673).
FMN => FAD. ATP + FMN <=> Diphosphate + FAD (R00161, EC 2.7.7.2). Catalysed by FAD synthetase: flad1 (306745393).

This pathway is Riboflavin metabolism - Taurulus bubalis (long-spined sea-scorpion).
KEGG pathway tbu00740
Class: Metabolism > Metabolism of cofactors and vitamins
